# Cytoskeleton organisation > actin and tubulin folding > post-CCT Tubulin folding pathway > TFC tubulin folding cofactors > cofactor (TFC-A)

Organism: Calamus simplicifolius
Source: MapMan bin assignment (PLAZA 5.0)

Genes assigned to this bin (9):
CALSI_Maker00002154, CALSI_Maker00002156, CALSI_Maker00003709, CALSI_Maker00019871, CALSI_Maker00020588, CALSI_Maker00021436, CALSI_Maker00023935, CALSI_Maker00036742, CALSI_Maker00042428

Identifier: 20.3.3.1.1
Parent bin: Cytoskeleton organisation > actin and tubulin folding > post-CCT Tubulin folding pathway > TFC tubulin folding cofactors
